Organism: Coffea canephora
Source: MapMan bin assignment (PLAZA 5.0)

FLS2-BAK1 flagellin receptor complex (6):
Cc09_g09520, Cc02_g07800, Cc10_g06160, Cc02_g21820, Cc01_g12920, Cc06_g02590

Protein kinase (2):
Cc09_g10570 Cc10_g00770

Protein kinase (3):
Cc02_g11090 Cc01_g12930 Cc06_g04090

MapMan bin: External stimuli response > pathogen > pattern-triggered immunity (PTI) network > bacterial elicitor response
Identifier: 26.9.1.1
Parent bin: External stimuli response > pathogen > pattern-triggered immunity (PTI) network
Child terms with annotated genes: External stimuli response > pathogen > pattern-triggered immunity (PTI) network > bacterial elicitor response > FLS2-BAK1 flagellin receptor complex (6); External stimuli response > pathogen > pattern-triggered immunity (PTI) network > bacterial elicitor response > protein kinase (BSK1) (2); External stimuli response > pathogen > pattern-triggered immunity (PTI) network > bacterial elicitor response > protein kinase (PCRK) (3)
